L-isoleucine biosynthesis in Paraburkholderia susongensis

Class: Amino-acid biosynthesis. Proteins placed by automatic annotation (unreviewed entries).

Sub-pathway: 2-oxobutanoate from L-threonine
Step 1 of 1: threonine ammonia-lyase (EC 4.3.1.19). Genes: ilvA (SAMN06265784_1311, A0A1X7M826)
  L-threonine = 2-oxobutanoate + NH4(+) [RHEA:22108]

Sub-pathway: L-isoleucine from 2-oxobutanoate
Step 1 of 4: acetolactate synthase (EC 2.2.1.6). Genes: SAMN06265784_104626 (A0A1X7KZS8), SAMN06265784_104625 (A0A1X7KZT6)
  2 pyruvate + H(+) = (2S)-2-acetolactate + CO2 [RHEA:25249]
Step 2 of 4: ketol-acid reductoisomerase (NADP(+)) (EC 1.1.1.86); ketol-acid reductoisomerase [NAD(P)(+)] (EC 1.1.1.383). Genes: ilvC (SAMN06265784_104627, A0A1X7L1D9)
  (2R)-2,3-dihydroxy-3-methylbutanoate + NADP(+) = (2S)-2-acetolactate + NADPH + H(+) [RHEA:22068]
  (2R,3R)-2,3-dihydroxy-3-methylpentanoate + NADP(+) = (S)-2-ethyl-2-hydroxy-3-oxobutanoate + NADPH + H(+) [RHEA:13493]
Step 3 of 4: dihydroxy-acid dehydratase (EC 4.2.1.9). Genes: ilvD (SAMN06265784_101135, A0A1X7HYU6), ilvD (SAMN06265784_104382, A0A1X7KVD3), ilvD (SAMN06265784_107322, A0A1X7LPE1)
  (2R)-2,3-dihydroxy-3-methylbutanoate = 3-methyl-2-oxobutanoate + H2O [RHEA:24809]
  (2R,3R)-2,3-dihydroxy-3-methylpentanoate = (S)-3-methyl-2-oxopentanoate + H2O [RHEA:27694]
Step 4 of 4: branched-chain-amino-acid transaminase (EC 2.6.1.42). Genes: ilvE (SAMN06265784_10935, A0A1X7LTI4)
  L-isoleucine + 2-oxoglutarate = (S)-3-methyl-2-oxopentanoate + L-glutamate [RHEA:24801]
  L-leucine + 2-oxoglutarate = 4-methyl-2-oxopentanoate + L-glutamate [RHEA:18321]
  L-valine + 2-oxoglutarate = 3-methyl-2-oxobutanoate + L-glutamate [RHEA:24813]
Step 4 of 4: branched-chain-amino-acid transaminase (EC 2.6.1.42). Genes: ilvE (SAMN06265784_1016, A0A1X7HWD0)
  L-valine + 2-oxoglutarate = 3-methyl-2-oxobutanoate + L-glutamate [RHEA:24813]
  L-leucine + 2-oxoglutarate = 4-methyl-2-oxopentanoate + L-glutamate [RHEA:18321]
  L-isoleucine + 2-oxoglutarate = (S)-3-methyl-2-oxopentanoate + L-glutamate [RHEA:24801]
